L-isoleucine biosynthesis in Planococcus salinus

Class: Amino-acid biosynthesis. Proteins placed by automatic annotation (unreviewed entries).

Sub-pathway: 2-oxobutanoate from L-threonine
Step 1 of 1: threonine ammonia-lyase (EC 4.3.1.19). Genes: ilvA (EEX84_11425, A0A3M8P5R1)
  L-threonine = 2-oxobutanoate + NH4(+) [RHEA:22108]

Sub-pathway: L-isoleucine from 2-oxobutanoate
Step 1 of 4: acetolactate synthase (EC 2.2.1.6). Genes: ilvB (EEX84_13570, A0A3M8P4M8), ilvN (EEX84_13565, A0A3M8P4Q0)
  2 pyruvate + H(+) = (2S)-2-acetolactate + CO2 [RHEA:25249]
Step 2 of 4: ketol-acid reductoisomerase (NADP(+)) (EC 1.1.1.86); ketol-acid reductoisomerase [NAD(P)(+)] (EC 1.1.1.383). Genes: ilvC (EEX84_13560, A0A3M8P4P4)
  (2R)-2,3-dihydroxy-3-methylbutanoate + NADP(+) = (2S)-2-acetolactate + NADPH + H(+) [RHEA:22068]
  (2R,3R)-2,3-dihydroxy-3-methylpentanoate + NADP(+) = (S)-2-ethyl-2-hydroxy-3-oxobutanoate + NADPH + H(+) [RHEA:13493]
Step 3 of 4: dihydroxy-acid dehydratase (EC 4.2.1.9). Genes: ilvD (EEX84_11825, A0A3M8P5V0)
  (2R,3R)-2,3-dihydroxy-3-methylpentanoate = (S)-3-methyl-2-oxopentanoate + H2O [RHEA:27694]
  (2R)-2,3-dihydroxy-3-methylbutanoate = 3-methyl-2-oxobutanoate + H2O [RHEA:24809]
Step 4 of 4: branched-chain-amino-acid transaminase (EC 2.6.1.42). Genes: ilvE (EEX84_13575, A0A3M8P4Q1)
  L-isoleucine + 2-oxoglutarate = (S)-3-methyl-2-oxopentanoate + L-glutamate [RHEA:24801]
  L-leucine + 2-oxoglutarate = 4-methyl-2-oxopentanoate + L-glutamate [RHEA:18321]
  L-valine + 2-oxoglutarate = 3-methyl-2-oxobutanoate + L-glutamate [RHEA:24813]
Step 4 of 4: branched-chain-amino-acid transaminase (EC 2.6.1.42). Genes: EEX84_07970 (A0A3M8P859)
  L-isoleucine + 2-oxoglutarate = (S)-3-methyl-2-oxopentanoate + L-glutamate [RHEA:24801]
  L-valine + 2-oxoglutarate = 3-methyl-2-oxobutanoate + L-glutamate [RHEA:24813]
  L-leucine + 2-oxoglutarate = 4-methyl-2-oxopentanoate + L-glutamate [RHEA:18321]
